Organism: Metarhizium brunneum. Proteins placed by automatic annotation (unreviewed entries).

Other members. Genes: ERG2 (G6M90_00g108280, A0A7D5V4X3)

Pathway: ergosterol biosynthesis (steroid metabolism) in Metarhizium brunneum.
